# Protein biosynthesis > translation elongation > eEF2 mRNA-translocation factor activity > regulatory eEF2 diphthamide-modification > diphthine methyl ester synthase (DPH5)

Organism: Cenchrus purpureus
Source: MapMan bin assignment (PLAZA 5.0)

Genes assigned to this bin (2):
- GWHGAORA027572
- GWHGAORA056001

Identifier: 17.5.2.2.5
Parent bin: Protein biosynthesis > translation elongation > eEF2 mRNA-translocation factor activity > regulatory eEF2 diphthamide-modification
